# Oxidative Phosphorylation (SMP0425411)

Organism: [Bacteroides] pectinophilus ATCC 43243
Category: Metabolite Pathway / Metabolic
Propagated by homology from SMP0000936

## Proteins
Oxidoreductase; Uncharacterized protein; Membrane protein; Transporter; CDP-diacylglycerol--glycerol-3-phosphate 3-phosphatidyltransferase; Gluconate permease

## Genes in the diagram
rnfC, BACPEC_00646, BACPEC_02419, BACPEC_03291, BACPEC_02345, BACPEC_01781, BACPEC_00174, BACPEC_00255, BACPEC_00465, BACPEC_00307, BACPEC_01582, BACPEC_02434, BACPEC_03237

## Compounds and other labels in the diagram
2Fe-2S; 3Fe-4S iron-sulfur cluster; 4Fe-4S; Copper; FAD; ferroheme b; Fumaric acid; Heme D; Heme O; Hydrogen Ion; NAD; NADH; Oxygen; Phosphate; Protein; Succinic acid; Ubiquinol-1; Ubiquinone-1; Water

## Summary
The process of oxidative phosphorylation involves multiple interactions of ubiquinone with succinic acid, resulting in a fumaric acid and ubiquinol. Ubiquinone interacts with succinic acid through a succinate:quinone oxidoreductase resulting in a fumaric acid an ubiquinol. This enzyme has various cofactors, ferroheme b, 2FE-2S, FAD, and 3Fe-4S iron-sulfur cluster. Then 2 ubiquinol interact with oxygen and 4 hydrogen ion through a cytochrome bd-I terminal oxidase resulting in a 4 hydrogen ion transferred into the periplasmic space, 2 water returned into the cytoplasm and 2 ubiquinone, which stay in the inner membrane. The ubiquinone interacts with succinic acid through a succinate:quinone oxidoreductase resulting in a fumaric acid an ubiquinol. Then 2 ubiquinol interacts with oxygen and 4 hydrogen ion through a cytochrome bd-II terminal oxidase resulting in a 4 hydrogen ion transferred into the periplasmic space, 2 water returned into the cytoplasm and 2 ubiquinone, which stay in the inner membrane. The ubiquinone interacts with succinic acid through a succinate:quinone oxidoreductase resulting in a fumaric acid an ubiquinol. The 2 ubiquinol interact with oxygen and 8 hydrogen ion through a cytochrome bo terminal oxidase resulting in a 8 hydrogen ion transferred into the periplasmic space, 2 water returned into the cytoplasm and 2 ubiquinone, which stays in the inner membrane. The ubiquinone then interacts with 5 hydrogen ion through a NADH dependent ubiquinone oxidoreductase I resulting in NAD, hydrogen ion released into the periplasmic space and an ubiquinol. The ubiquinol is then processed reacting with oxygen, and 4 hydrogen through a ion cytochrome bd-I terminal oxidase resulting in 4 hydrogen ions released into the periplasmic space, 2 water molecules into the cytoplasm and 2 ubiquinones. The ubiquinone then interacts with 5 hydrogen ion through a NADH dependent ubiquinone oxidoreductase I resulting in NAD, hydrogen ion released into the periplasmic space and an ubiquinol. The 2 ubiquinol interact with oxygen and 8 hydrogen ion through a cytochrome bo terminal oxidase resulting in a 8 hydrogen ion transferred into the periplasmic space, 2 water returned into the cytoplasm and 2 ubiquinone, which stays in the inner membrane.